17p13.3 (YWHAE) copy number variation
Organism: Mus musculus. WikiPathways WP5376.
This pathway was inferred from Homo sapiens pathway WP5376.gpml (WP5376_r140825) with a 100.0% conversion rate.
Classified as: disease pathway; Miller-Dieker lissencephaly syndrome

The 17p13.3 deletion or duplication ranging from chr17:1250000 to chr17:1300000, affects YWHAE gene. The YWHAE gene plays a role in a lot of different processes and is closely related to many diseases.

How the pathway is wired (the order is not curated; it follows the arrows of the diagram):
1. Ywhae binds Ndel1 {P} (PMID 12796778, 31901078)
2. Ywhae binds Ywhae (PMID 26172220)
3. Ywhae binds Ywhae:Ywhag complex (PMID 26172220)
4. Ywhae binds Ywhae:Ywhah complex (PMID 26172220)
5. Ywhae binds Ywhae:Ywhaq complex (PMID 26172220)
6. Ywhae binds Ywhae:Ywhaz complex (PMID 26172220)
7. Ywhae -| [Apoptosis] (PMID 31001932, 34107979)
8. Ywhae binds Disc1 (PMID 18658164, 21195721)
9. Ndel1 {P} -> Ndel1 (catalysed by Ppp2ca (itself inhibited by Ywhae); PMID 35053800)
10. Ndel1 {P} binds Disc1 (PMID 18658164, 21195721)
11. Ndel1 {P} binds Dync1h1 (PMID 20688183)
12. Ndel1 {P} binds Pafah1b1 (PMID 35053800)
13. Ndel1 => Ndel1 {P} (catalysed by Cdk5; PMID 12796778, 31901078)
14. Disc1 binds Ndel1 {P} (PMID 29103808)
15. Dync1h1 -> promote dynein motor function (PMID 20688183)
16. promote dynein motor function -> nuclear movement and migration (during neuronal development) (PMID 11274050)
17. Pafah1b1 binds Cytoplasmic dynein complex (PMID 11274050, 35053800)
18. Cytoplasmic dynein complex binds Dctn1:Dctn2:Dctn3:Dctn4:Dctn5:Dctn6 complex (PMID 11274050, 35053800)
19. Dctn1:Dctn2:Dctn3:Dctn4:Dctn5:Dctn6 complex -> Microtubule mediated migration (PMID 11274050, 35053800)
20. Ywhae:Ywhag complex binds Th (PMID 26172220, 24947669)
21. Ywhae:Ywhah complex binds Th (PMID 26172220, 24947669)
22. Ywhae:Ywhaq complex binds Th (PMID 26172220, 24947669)
23. Ywhae:Ywhaz complex binds Th (PMID 26172220, 24947669)
24. Ywhae:Ywhab complex binds Th (PMID 26172220, 24947669)
25. Tyrosine => L-Dopa (catalysed by Th; PMID 31906250, 35456994)
26. L-Dopa => Dopamine (catalysed by Ddc; PMID 31906250, 35456994)
27. Dopamine => Noradrenaline (catalysed by Dbh; PMID 5135722, 26172220)

Members (21): Dbh, Ndel1, Ywhae, Ywhab, Cdk5, Ddc, Pafah1b1, Th, Dctn1, Disc1, Dync1h1, Ywhag, Ywhah, Ywhaz, Ywhaq, Ppp2ca, Dctn2, Dctn3, Dctn4, Dctn5, Dctn6

Compounds: Tyrosine, Dopamine, Noradrenaline, L-Dopa

Linked pathways: Apoptosis
Diagram labels: Legend; Data node for a protein coding gene or its corresponding protein; GeneProduct; Metabolite; Data node for a metabolite; Data node for pathway; pathway; Monoaminergic terminal; complex; Data node for complex; Data node for hosphorylated protein; MIM-binding of compound to another; MIM-conversion of a compound to another; MIM-catalysis of a compound by an enzyme; MIM-inhibition of a compound's function or a process
Notes on components:
- Ndel1 {P}: By binding to phosphorylated NUDEL, YWHAE prevents dephosphorylation of phosphorylated NUDEL by PP2A
- Th: tyrosine hydroxylase
- Ndel1: By binding to phosphorylated NUDEL, YWHAE prevents dephosphorylation of phosphorylated NUDEL by PP2A
References:
- Wynshaw-Boris A et al. (2001) LIS1 and dynein motor function in neuronal migration and development. Genes Dev. PMID 11274050
- Bradshaw NJ et al. (2012) DISC1-binding proteins in neural development, signalling and schizophrenia. Neuropharmacology. PMID 21195721
- Toyo-oka K et al. (2003) 14-3-3epsilon is important for neuronal migration by binding to NUDEL: a molecular explanation for Miller-Dieker syndrome. Nat Genet. PMID 12796778
- Liu X et al. (2021) Responsible Genes for Neuronal Migration in the Chromosome 17p13.3: Beyond Pafah1b1(Lis1), Crk and Ywhae(14-3-3ε). Brain Sci. PMID 35053800
- Ye F et al. (2017) DISC1 Regulates Neurogenesis via Modulating Kinetochore Attachment of Ndel1/Nde1 during Mitosis. Neuron. PMID 29103808
- Nagatsu T et al. (2022) Neuromelanin in Parkinson's Disease: Tyrosine Hydroxylase and Tyrosinase. Int J Mol Sci. PMID 35456994
- Yang YF et al. (2019) YWHAE promotes proliferation, metastasis, and chemoresistance in breast cancer cells. Kaohsiung J Med Sci. PMID 31001932
- Kleppe R et al. (2014) Phosphorylation dependence and stoichiometry of the complex formed by tyrosine hydroxylase and 14-3-3γ. Mol Cell Proteomics. PMID 24947669
- Chagraoui A et al. (2019) L-DOPA in Parkinson's Disease: Looking at the "False" Neurotransmitters and Their Meaning. Int J Mol Sci. PMID 31906250
- Wynshaw-Boris A et al. (2010) Lissencephaly: mechanistic insights from animal models and potential therapeutic strategies. Semin Cell Dev Biol. PMID 20688183
- . PMID 31901078
- Jacobsen KK et al. (2015) Epistatic and gene wide effects in YWHA and aromatic amino hydroxylase genes across ADHD and other common neuropsychiatric disorders: Association with YWHAE. Am J Med Genet B Neuropsychiatr Genet. PMID 26172220
- Weinshilboum RM et al. (1971) Proportional release of norepinephrine and dopamine- -hydroxylase from sympathetic nerves. Science. PMID 5135722
- Ikeda M et al. (2008) Identification of YWHAE, a gene encoding 14-3-3epsilon, as a possible susceptibility gene for schizophrenia. Hum Mol Genet. PMID 18658164
- Li X et al. (2021) YWHAE as an HE4 interacting protein can influence the malignant behaviour of ovarian cancer by regulating the PI3K/AKT and MAPK pathways. Cancer Cell Int. PMID 34107979